Organism: Priestia megaterium QM B1551. Proteins placed by automatic annotation (unreviewed entries).

Sub-pathway: L-threonine from L-aspartate
Step 1 of 5: aspartate kinase (EC 2.7.2.4). Genes: dapG (BMQ_4138, D5DQ49), yclM (BMQ_2133, D5DR12), lysC (BMQ_4727, D5DTQ3)
  L-aspartate + ATP = 4-phospho-L-aspartate + ADP [RHEA:23776]
Step 2 of 5: aspartate-semialdehyde dehydrogenase (EC 1.2.1.11). Genes: asd (BMQ_4139, D5DQ50)
  L-aspartate 4-semialdehyde + phosphate + NADP(+) = 4-phospho-L-aspartate + NADPH + H(+) [RHEA:24284]
Step 3 of 5: homoserine dehydrogenase (EC 1.1.1.3). Genes: hom (BMQ_4976, D5DV83)
  L-homoserine + NADP(+) = L-aspartate 4-semialdehyde + NADPH + H(+) [RHEA:15761]
Step 4 of 5: homoserine kinase (EC 2.7.1.39). Genes: thrB (BMQ_4974, D5DV81)
  L-homoserine + ATP = O-phospho-L-homoserine + ADP + H(+) [RHEA:13985]
Step 5 of 5: threonine synthase (EC 4.2.3.1). Genes: thrC (BMQ_4975, D5DV82)
  O-phospho-L-homoserine + H2O = L-threonine + phosphate [RHEA:10840]

Pathway: L-threonine biosynthesis (amino-acid biosynthesis) in Priestia megaterium QM B1551.
